MapMan bin: RNA processing > organelle machinery > pre-mRNA splicing > plastidial RNA splicing > group-II intron splicing > CRS2-CAF splicing factor complexes
Species: Secale cereale
Database: MapMan bin assignment (PLAZA 5.0)
Identifier: 16.11.4.1.1.9
Parent bin: RNA processing > organelle machinery > pre-mRNA splicing > plastidial RNA splicing > group-II intron splicing
Child terms with annotated genes: RNA processing > organelle machinery > pre-mRNA splicing > plastidial RNA splicing > group-II intron splicing > CRS2-CAF splicing factor complexes > component CRS2 (3); RNA processing > organelle machinery > pre-mRNA splicing > plastidial RNA splicing > group-II intron splicing > CRS2-CAF splicing factor complexes > component CAF (3)

RNA processing > organelle machinery > pre-mRNA splicing > plastidial RNA splicing > group-II intron splicing > CRS2-CAF splicing factor complexes > component CRS2 (3):
GWHGASIY008120, GWHGASIY012905, GWHGASIY012906

RNA processing > organelle machinery > pre-mRNA splicing > plastidial RNA splicing > group-II intron splicing > CRS2-CAF splicing factor complexes > component CAF (3):
GWHGASIY014857, GWHGASIY014959, GWHGASIY024028
